Chlorella Ohadii GEM (fayazsoleymani/c_ohadii_GEM): 1,3-propanediol biosynthesis (engineered)
Organism: Chlorella ohadii
4 reactions and 9 genes.
The model file names no subsystems; reactions are grouped by the subsystem or pathway that their identifiers have in BiGG, VMH, KEGG or MetaCyc, so a group may be only a fragment of its pathway.

reaction | equation | compartment | EC | gene rule | PMID
glycerol-3-phosphate dehydrogenase (NAD-dependent);glycerol 3-phosphate dehydrogenase | glycerone phosphate [cytoplasm] + NADH [cytoplasm] + H+ [cytoplasm] + 2.20222e-06 prot_KAI7843038.1 [0] → sn-glycerol 3-phosphate [cytoplasm] + NAD+ [cytoplasm] | several | 1.1.1.8 | KAI7839328.1 | -
6-phosphofructose kinase;6-phosphofructokinase | ATP [chloroplast] + beta-D-fructofuranose 6-phosphate [chloroplast] + 0.000141032 prot_KAI7844818.1 [0] → beta-D-fructose 1,6-bisphosphate [chloroplast] + H+ [chloroplast] + ADP [chloroplast] | several | 2.7.1.11 | KAI7838960.1 | -
fructose-1,6-bisphosphate aldolase;D-fructose-1,6-bisphosphate D-glyceraldehyde-3-phosphate-lyase (glycerone-phosphate-forming);fructose bisphosphate aldolase;fructose-bisphosphate aldolase;D-fructose 1,6-bisphosphate aldolase | D-glyceraldehyde 3-phosphate + glycerone phosphate → beta-D-fructose 1,6-bisphosphate | chloroplast | 4.1.2.13 | KAI7840511.1 or KAI7838013.1 or KAI7844816.1 or KAI7838012.1 or KAI7840764.1 | -
glucose-6-phosphate isomerase;phosphoglucose isomerase;phosphohexose isomerase;glucose 6-phosphate isomerase;Glucose-6-phosphate isomerase | D-glucopyranose-6-phosphate [cytoplasm] → pmet_PGLUCISOM-RXN [0] | several | 5.3.1.9 | KAI7835527.1 and KAI7837397.1 | - Closed in the default model.